A KEGG organism pathway
Organism: Sphingomonas radiodurans (Prokaryotes > Bacteria > Alphaproteobacteria > Sphingomonas)
Derived from the reference map by orthology, which does not show that the pathway is active here.

Reactions
- Homogentisate => 4-Maleylacetoacetate. Homogentisate + Oxygen <=> 4-Maleylacetoacetate (R02519, EC 1.13.11.5). Catalysed by homogentisate 1,2-dioxygenase: hmgA (LLW23_14795).
- 4-Maleylacetoacetate <=> 4-Fumarylacetoacetate (R03181, EC 5.2.1.2). Catalysed by maleylacetoacetate isomerase: maiA (LLW23_07470).
- 4-Fumarylacetoacetate => Fumarate + Acetoacetate. Acetoacetate + Fumarate <=> 4-Fumarylacetoacetate + H2O (R01364, EC 3.7.1.2). Catalysed by fumarylacetoacetate (FAA) hydrolase: LLW23_07745.
- Phenylacetonitrile => Phenylacetic acid. Phenylacetonitrile + 2 H2O <=> Phenylacetic acid + Ammonia (R07855, EC 3.5.5.1). Catalysed by nitrilase: LLW23_10665.

This pathway is Styrene degradation - Sphingomonas radiodurans.
KEGG pathway srad00643
Class: Metabolism > Xenobiotics biodegradation and metabolism
